Organism: Malus domestica
Source: MapMan bin assignment (PLAZA 5.0)

Genes assigned to this bin (2):
- MD05G1234000
- MD10G1210500

MapMan bin: Photosynthesis > calvin cycle > phosphoglycerate kinase
Identifier: 1.2.2
Parent bin: Photosynthesis > calvin cycle
